EMBL GEMs Algoriphagus ornithinivorans DSM 15282: Glycine, serine, alanine, and threonine metabolism
Organism: Algoriphagus ornithinivorans DSM 15282
3 reactions and 2 genes.
The model file names no subsystems; reactions are grouped by the subsystem or pathway that their identifiers have in BiGG, VMH, KEGG or MetaCyc, so a group may be only a fragment of its pathway.

1. Glycine C acetyltransferase  irreversible, EC 2.3.1.37
   L-2-Amino-3-oxobutanoate + CoA -> Acetyl-CoA + Glycine  (cytosol)
   Genes: kbl

2. L-allo-Threonine Aldolase, EC 4.1.2.5
   L-Allo-threonine -> Acetaldehyde + Glycine  (cytosol)
   Genes: BM073_RS09535

3. Threonine aldolase, EC 4.1.2.5
   L-Threonine -> Acetaldehyde + Glycine  (cytosol)
   Genes: BM073_RS09535